4-aminobenzoate biosynthesis

Organism: Zea mays Ms71
Source: MaizeGDB_E2P2_Ms71 E2P2 pathway table (computationally predicted pathway/genome database)

Reaction steps:
1. chorismate + L-glutamine => 4-amino-4-deoxychorismate + L-glutamate (EC 2.6.1.85; PABASYN-RXN)
   enzyme: aminodeoxychorismate synthase, encoded by Zm00035ab283350
2. 4-amino-4-deoxychorismate => H+ + 4-aminobenzoate + pyruvate (EC 4.1.3.38; ADCLY-RXN)
   enzyme: aminodeoxychorismate lyase, encoded by Zm00035ab122230, Zm00035ab201450, Zm00035ab245680

Genes (4): Zm00035ab283350, Zm00035ab122230, Zm00035ab201450, Zm00035ab245680

Identifier: PWY-6543
Synonyms: pABA biosynthesis I; plastidial PABA biosynthesis; PABA biosynthesis in plastids; p-aminobenzoate biosynthesis I
Pathway class: 4-Aminobenzoate Biosynthesis
Linked pathways: 4-aminobenzoate -> tetrahydrofolate biosynthesis
Evidence in the reference record: experimental

Summary (from the reference record of this pathway):
4-Aminobenzoate is an important metabolic intermediate, leading to the biosynthesis of various products such as folates, ubiquinone (in eukaryotes), and various bacterial antibiotics (e.g.. candicidin). 4-Aminobenzoate is produced from chorismate in two steps. In the first step EC 2.6.1.85, aminodeoxychorismate synthase, synthesizes 4-amino-4-deoxychorismate from chorismate and L-glutamine. The enzyme is composed from two subunit, PabA and PabB (in some organisms they are fused together into a bifunctional protein). PabA functions as a glutaminase, but only when in complex with PabB. PabB is an aminodeoxychorismate synthase that utilizes chorismate, and the nacent ammonia derived from glutamine hydrolysis by PabA, as substrates. In the absence of PabA, PabB can utilize added ammonia (at a reduced rate) to aminate chorismate and produce 4-amino-4-deoxychorismate [PMID 1637823, 2251281]. In the second step EC 4.1.3.38, aminodeoxychorismate lyase (PabC), forms the final product. The reaction involves the elimination of pyruvate from 4-amino-4-deoxychorismate with concomitant aromatization of the cyclohexadiene ring. The enzyme is classified as an α,β-lyase of the fold-type IV family, and requires pyridoxal 5'-phosphate for activity [PMID 11011151].
